Organism: Ipomoea triloba

Inferred computationally, by protein orthology, from the curated rice pathway; names of forms and residue numbers follow that pathway's proteins.

Steps in order:

(1) GA53+O2+alpha-ketoglutarate->GA44+CO2+succinate
Reaction: GA53 + O2 + 2OG -> GA44 + CO2 + SUCCA
Location: cytosol
Catalyst: gibberellin 20-oxidase, gibberellin 2-beta-dioxygenase activity (EC 1.14.11.13)
Where:
  GA53 = gibberellin A53
  2OG = 2-oxoglutarate(2-)
  GA44 = gibberellin A44
  SUCCA = succinate(2-)
  gibberellin 20-oxidase = any of LOC116033521, LOC116018925
Leads to: step 2

(2) GA44+alpha-ketoglutarate+O2->GA19+succinate+CO2
Reaction: GA44 + O2 + 2OG -> GA19 + CO2 + SUCCA
Location: cytosol
Catalyst: gibberellin 20-oxidase, gibberellin 2-beta-dioxygenase activity (EC 1.14.11.13)
Where:
  GA19 = gibberellin A19
Leads to: step 4, step 3

(3) GA19+O2+alpha-ketoglutarate->GA20+CO2+succinate
Reaction: GA19 + O2 + 2OG -> GA20 + CO2 + SUCCA
Location: cytosol
Where:
  GA20 = gibberellin A20

(4) GA19+O2+alpha-ketoglutarate->GA17+succinate+CO2
Reaction: GA19 + O2 + 2OG -> GA17 + CO2 + SUCCA
Location: cytosol
Catalyst: gibberellin 20-oxidase, gibberellin 2-beta-dioxygenase activity (EC 1.14.11.13)
Where:
  GA17 = gibberellin A17

Genes (2): LOC116018925, LOC116033521

These steps make up the pathway: Gibberellin biosynthesis III (early C-13 hydroxylation)
Plant Reactome R-ITR-1119294; GO: gibberellin biosynthetic process (GO:0009686)

Parent pathway: Hormone signaling, transport, and metabolism